# Riboflavin metabolism - Lachnoanaerobaculum umeaense
KEGG pathway lua00740
Organism: Lachnoanaerobaculum umeaense (Prokaryotes > Bacteria > Clostridia > Lachnoanaerobaculum)
Projected from a reference pathway through KEGG orthologs, so not all of it need apply to this organism.
Class: Metabolism > Metabolism of cofactors and vitamins

Reactions
* Riboflavin => FMN. ATP + Riboflavin <=> ADP + FMN (R00549, EC 2.7.1.26). Catalysed by riboflavin kinase / FMN adenylyltransferase: D4A81_08420.
* FMN => FAD. ATP + FMN <=> Diphosphate + FAD (R00161, EC 2.7.7.2). Catalysed by riboflavin kinase / FMN adenylyltransferase: D4A81_08420.
* Dimethylallyl diphosphate => Dimethylallyl phosphate. Dimethylallyl diphosphate + H2O <=> Dimethylallyl phosphate + Orthophosphate (R12896, EC 3.6.1.-). Catalysed by ADP-ribose diphosphatase: D4A81_01640.
